Nucleotide Salvage Pathway in Galbibacter marinus ck I2 15
Subsystem of EMBL GEMs Galbibacter marinus ck I2 15, a genome-scale metabolic model of Galbibacter marinus ck I2 15. It holds 95 reactions and 46 genes.
The model file names no subsystems; reactions are grouped by the subsystem or pathway that their identifiers have in BiGG, VMH, KEGG or MetaCyc, so a group may be only a fragment of its pathway.

reaction | equation | compartment | EC | gene rule | PMID
Adenylate kinase | AMP + ATP <=> 2 ADP | cytosol | 2.7.4.3 | WP_040460576.1 | -
Adentylate kinase (GTP) | AMP + GTP <=> ADP + GDP | cytosol | 2.7.4.4 | WP_040459683.1 or WP_040460576.1 | -
Ap4A synthetase | 2 ATP + H+ => P1,P4-Bis(5'-adenosyl) tetraphosphate + Diphosphate | cytosol | 2.7.7 | WP_008990901.1 | -
Ap4A hydrolase | P1,P4-Bis(5'-adenosyl) tetraphosphate + H2O => 2 ADP + 2 H+ | cytosol | 3.6.1.41 | - | -
ATP amine hydrolysis (spontaneous) | ATP + H+ + H2O => ITP + Ammonium | cytosol | 3.5.4.18 | none (spontaneous) | -
Adentylate kinase (ITP) | AMP + ITP <=> ADP + IDP | cytosol | - | WP_040460576.1 | -
Nucleoside-triphosphatase (ITP) | H2O + ITP => H+ + IDP + Phosphate | cytosol | 3.6.1.5 | WP_008992367.1 | -
Nucleoside triphosphate pyrophosphorylase (itp) | H2O + ITP => H+ + IMP + Diphosphate | cytosol | 3.6.1.8 | WP_008990350.1 or WP_008991045.1 | -
5'-nucleotidase (IMP) | H2O + IMP => Inosine + Phosphate | cytosol | 3.1.3.5 | WP_008990837.1 | -
Purine-nucleoside phosphorylase (Inosine) | Inosine + Phosphate <=> Hypoxanthine + Alpha-D-Ribose 1-phosphate | cytosol | 2.4.2.15 | WP_008992556.1 | -
Hypoxanthine dehydrogenase | H2O + Hypoxanthine + Nicotinamide adenine dinucleotide => H+ + Nicotinamide adenine dinucleotide - reduced + Xanthine | cytosol | 1.17.1.4 | WP_008990577.1 or WP_008992546.1 or WP_008992547.1 | -
Purine-nucleoside phosphorylase (Xanthosine) | Phosphate + Xanthosine <=> Alpha-D-Ribose 1-phosphate + Xanthine | cytosol | 2.4.2.1 | WP_008992556.1 | -
Purine-nucleoside phosphorylase (Adenosine) | Adenosine + Phosphate <=> Adenine + Alpha-D-Ribose 1-phosphate | cytosol | 2.4.2.1 | WP_008992556.1 | -
Adenine deaminase | Adenine + H+ + H2O => Hypoxanthine + Ammonium | cytosol | 3.5.4.2 | WP_008992873.1 | -
Hypoxanthine phosphoribosyltransferase (Hypoxanthine) | Hypoxanthine + 5-Phospho-alpha-D-ribose 1-diphosphate => IMP + Diphosphate | cytosol | 2.4.2.8 | WP_040460575.1 | -
Purine-nucleoside phosphorylase (Deoxyinosine) | Deoxyinosine + Phosphate <=> 2-Deoxy-D-ribose 1-phosphate + Hypoxanthine | cytosol | 2.4.2.4 | WP_008992556.1 | -
Deoxyuridine phosphorylase | Deoxyuridine + Phosphate <=> 2-Deoxy-D-ribose 1-phosphate + Uracil | cytosol | 2.4.2.4 | WP_008991333.1 | -
Purine-nucleoside phosphorylase (Deoxyadenosine) | Deoxyadenosine + Phosphate <=> 2-Deoxy-D-ribose 1-phosphate + Adenine | cytosol | 2.4.2.1 | WP_008992556.1 | -
Purine-nucleoside phosphorylase (Deoxyguanosine) | Deoxyguanosine + Phosphate <=> 2-Deoxy-D-ribose 1-phosphate + Guanine | cytosol | 2.4.2.4 | WP_008992556.1 | -
Thymidine phosphorylase | Phosphate + Thymidine <=> 2-Deoxy-D-ribose 1-phosphate + Thymine | cytosol | 2.4.2.4 | WP_008991333.1 | -
Guanine phosphoribosyltransferase | Guanine + 5-Phospho-alpha-D-ribose 1-diphosphate => GMP + Diphosphate | cytosol | 2.4.2.8 | WP_008992110.1 or WP_040460575.1 | -
Guanylate kinase (GMP:ATP) | ATP + GMP <=> ADP + GDP | cytosol | 2.7.4.8 | WP_040459683.1 | -
5'-nucleotidase (GMP) | GMP + H2O => Guanosine + Phosphate | cytosol | 3.1.3.5 | WP_008990837.1 or WP_008991446.1 | -
Purine-nucleoside phosphorylase (Guanosine) | Guanosine + Phosphate <=> Guanine + Alpha-D-Ribose 1-phosphate | cytosol | 2.4.2.15 | WP_008992556.1 | -
Pyrimidine-nucleoside phosphorylase (uracil) | Phosphate + Uridine <=> Alpha-D-Ribose 1-phosphate + Uracil | cytosol | 2.4.2.3 | WP_008991999.1 | -
Uracil phosphoribosyltransferase | 5-Phospho-alpha-D-ribose 1-diphosphate + Uracil => Diphosphate + UMP | cytosol | 2.4.2.9 | WP_008990082.1 or WP_008992426.1 or WP_008992453.1 | -
5'-nucleotidase (UMP) | H2O + UMP => Phosphate + Uridine | cytosol | 3.1.3.5 | WP_008990837.1 or WP_008991446.1 or WP_008992298.1 | -
Uridine kinase  ATPUridine | ATP + Uridine => ADP + H+ + UMP | cytosol | 2.7.1.48 | WP_008991068.1 | -
UMP kinase | ATP + UMP <=> ADP + UDP | cytosol | 2.7.4.4 | WP_008991357.1 or WP_008992056.1 | -
Uridine kinase (GTP:Uridine) | GTP + Uridine => GDP + H+ + UMP | cytosol | 2.7.1.48 | WP_008991068.1 | -
Adenine phosphoribosyltransferase | Adenine + 5-Phospho-alpha-D-ribose 1-diphosphate => AMP + Diphosphate | cytosol | 2.4.2.8 | WP_008992110.1 | -
Xanthine dehydrogenase | H2O + Nicotinamide adenine dinucleotide + Xanthine => H+ + Nicotinamide adenine dinucleotide - reduced + Urate | cytosol | 1.17.1.4 | WP_008990577.1 or WP_008992546.1 or WP_008992547.1 | -
Xanthine phosphoribosyltransferase | 5-Phospho-alpha-D-ribose 1-diphosphate + Xanthine => Diphosphate + Xanthosine 5'-phosphate | cytosol | 2.4.2.8 | - | -
5'-nucleotidase (XMP) | H2O + Xanthosine 5'-phosphate => Phosphate + Xanthosine | cytosol | 3.1.3.5 | WP_008990837.1 or WP_008991446.1 | -
Cytosine deaminase | Cytosine + H+ + H2O => Ammonium + Uracil | cytosol | 3.5.4.1 | WP_008990028.1 | -
Cytidylate kinase (CMP) | ATP + CMP <=> ADP + CDP | cytosol | 2.7.4.25 | WP_008991357.1 | -
Nucleoside-diphosphate kinase (ATP:CDP) | ATP + CDP <=> ADP + CTP | cytosol | 2.7.4.6 | WP_008991097.1 | -
Nucleoside-triphosphatase (CTP) | CTP + H2O => CDP + H+ + Phosphate | cytosol | 3.6.1.5 | WP_008992367.1 | -
Pyruvate kinase(4) | CDP + H+ + Phosphoenolpyruvate => CTP + Pyruvate | cytosol | 2.7.1.40 | WP_008989962.1 | -
Nucleoside triphosphate pyrophosphorylase (ctp) | CTP + H2O => CMP + H+ + Diphosphate | cytosol | 3.6.1.8 | WP_008990350.1 | -
Ribonucleoside triphosphate reductase  CTP | CTP + Reduced thioredoxin => DCTP + H2O + Oxidized thioredoxin | cytosol | 1.17.4.2 | WP_008991881.1 or WP_008992161.1 | -
Nucleoside-diphosphate kinase (ATP:dCDP) | ATP + DCDP <=> ADP + DCTP | cytosol | 2.7.4.6 | WP_008991097.1 | -
Nucleoside triphosphate pyrophosphorylase (dctp) | DCTP + H2O => DCMP + H+ + Diphosphate | cytosol | 3.6.1.65 | WP_008990350.1 | -
Cytidylate kinase (dCMP) | ATP + DCMP <=> ADP + DCDP | cytosol | 2.7.4.25 | WP_008991357.1 | -
5'-nucleotidase (dCMP) | DCMP + H2O => Deoxycytidine + Phosphate | cytosol | 3.1.3.89 | WP_008990837.1 or WP_008991446.1 | -
Deoxycytidine deaminase | Deoxycytidine + H+ + H2O => Deoxyuridine + Ammonium | cytosol | 3.5.4.5 | WP_008990986.1 | -
Deoxyuridine kinase (ATP:Deoxyuridine) | ATP + Deoxyuridine => ADP + DUMP + H+ | cytosol | 2.7.1.21 | WP_008990168.1 | -
5'-nucleotidase (dUMP) | DUMP + H2O => Deoxyuridine + Phosphate | cytosol | 3.1.3.89 | WP_008990837.1 or WP_008991446.1 or WP_008992298.1 | -
Thymidylate synthase | DUMP + 5,10-Methylenetetrahydrofolate => 7,8-Dihydrofolate + DTMP | cytosol | 2.1.1.45 | WP_008990907.1 or WP_008991709.1 | -
DTMP kinase | ATP + DTMP <=> ADP + DTDP | cytosol | 2.7.4.9 | - | -
Nucleoside-diphosphate kinase (ATP:dTDP) | ATP + DTDP <=> ADP + DTTP | cytosol | 2.7.4.6 | WP_008991097.1 | -
Nucleoside triphosphate pyrophosphorylase (dttp) | DTTP + H2O => DTMP + H+ + Diphosphate | cytosol | 3.6.1.19 | WP_008990350.1 | -
5'-nucleotidase (dTMP) | DTMP + H2O => Phosphate + Thymidine | cytosol | 3.1.3.89 | WP_008990837.1 or WP_008991446.1 or WP_008992298.1 | -
Thymidine kinase (ATP:thymidine) | ATP + Thymidine => ADP + DTMP + H+ | cytosol | 2.7.1.21 | WP_008990168.1 | -
Uridylate kinase (dUMP) | ATP + DUMP <=> ADP + DUDP | cytosol | 2.7.4.9 | WP_008991357.1 | -
Nucleoside-diphosphate kinase (ATP:dUDP) | ATP + DUDP <=> ADP + DUTP | cytosol | 2.7.4.6 | WP_008991097.1 | -
DUTP diphosphatase | DUTP + H2O => DUMP + H+ + Diphosphate | cytosol | 3.6.1.23 | WP_008990063.1 | -
Ribonucleoside-diphosphate reductase (CDP) | CDP + Reduced thioredoxin => DCDP + H2O + Oxidized thioredoxin | cytosol | 1.17.4.1 | WP_008991296.1 or WP_008992493.1 | -
Diguanylate cyclase | 2 GTP => 2 Diphosphate + Cyclic diguanosine monophosphate | cytosol | - | WP_008990789.1 or WP_008990972.1 or WP_008991293.1 or WP_008991311.1 or WP_040459626.1 | -
GTP amine hydrolysis (spontaneous) | GTP + H+ + H2O => Ammonium + XTP | cytosol | - | none (spontaneous) | -
Nucleoside triphosphate pyrophosphorylase (xtp) | H2O + XTP => H+ + Diphosphate + Xanthosine 5'-phosphate | cytosol | 3.6.1.66 | WP_008991045.1 | -
Linear diguanylate phosphodiesterase | H2O + 5-Phosphoguanylyl(3->5)guanosine => 2 GMP + H+ | cytosol | - | - | -
Nucleoside-diphosphate kinase (ATP:GDP) | ATP + GDP <=> ADP + GTP | cytosol | 2.7.4.6 | WP_008991097.1 | -
Nucleoside-diphosphate kinase (ATP:UDP) | ATP + UDP <=> ADP + UTP | cytosol | 2.7.4.6 | WP_008991097.1 | -
Nucleoside triphosphate pyrophosphorylase (utp) | H2O + UTP => H+ + Diphosphate + UMP | cytosol | 3.6.1.8 | WP_008990350.1 | -
Ribonucleoside triphosphate reductase  UTP | Reduced thioredoxin + UTP => DUTP + H2O + Oxidized thioredoxin | cytosol | 1.17.4.2 | WP_008991881.1 or WP_008992161.1 | -
Nicotinate-nucleotide adenylyltransferase | ATP + H+ + Nicotinate D-ribonucleotide <=> Deamino-NAD+ + Diphosphate | cytosol | 2.7.7.18 | WP_008990020.1 | -
5'-nucleotidase (CMP) | CMP + H2O => Cytidine + Phosphate | cytosol | 3.1.3.91 | WP_008990837.1 or WP_008991446.1 | -
Cytidine deaminase | Cytidine + H+ + H2O => Ammonium + Uridine | cytosol | 3.5.4.5 | WP_008990986.1 | -
ATP:cytidine 5'-phosphotransferase | ATP + Cytidine => ADP + CMP + H+ | cytosol | 2.7.1.48 | WP_008991068.1 | -
Cytidine kinase (GTP) | Cytidine + GTP => CMP + GDP + H+ | cytosol | 2.7.1.48 | WP_008991068.1 | -
5'-nucleotidase (AMP) | AMP + H2O => Adenosine + Phosphate | cytosol | 3.1.3.5 | WP_008990837.1 or WP_008991446.1 | -
Adenosine kinase | Adenosine + ATP => ADP + AMP + H+ | cytosol | 2.7.1.74 | WP_008989954.1 or WP_008992848.1 or WP_040460576.1 | -
Nucleoside-triphosphatase (GTP) | GTP + H2O => GDP + H+ + Phosphate | cytosol | 3.6.5.6 | WP_008992367.1 | -
Nucleoside triphosphate pyrophosphorylase (gtp) | GTP + H2O => GMP + H+ + Diphosphate | cytosol | 3.6.1.8 | WP_008990350.1 | -
Nucleoside triphosphate pyrophosphorylase (atp) | ATP + H2O => AMP + H+ + Diphosphate | cytosol | 3.6.1.8 | WP_008990350.1 | -
Pyruvate kinase(2) | H+ + Phosphoenolpyruvate + UDP => Pyruvate + UTP | cytosol | 2.7.1.40 | WP_008989962.1 | -
Pyruvate kinase(3) | GDP + H+ + Phosphoenolpyruvate => GTP + Pyruvate | cytosol | 2.7.1.40 | WP_008989962.1 | -
Ribonucleoside-diphosphate reductase (ADP) | ADP + Reduced thioredoxin => DADP + H2O + Oxidized thioredoxin | cytosol | 1.17.4.1 | WP_008991296.1 or WP_008992493.1 | -
Deoxyadenylate kinase | ATP + DAMP <=> ADP + DADP | cytosol | 2.7.4.3 | WP_008990339.1 or WP_040460576.1 | -
Nucleoside-diphosphate kinase (ATP:dADP) | ATP + DADP <=> ADP + DATP | cytosol | 2.7.4.6 | WP_008991097.1 | -
DATP amine hydrolysis (spontaneous) | DATP + H+ + H2O => DITP + Ammonium | cytosol | - | none (spontaneous) | -
Nucleoside triphosphate pyrophosphorylase (ditp) | DITP + H2O => DIMP + H+ + Diphosphate | cytosol | 3.6.1.66 | WP_008990350.1 or WP_008991045.1 | -
5'-nucleotidase (dIMP) | DIMP + H2O => Deoxyinosine + Phosphate | cytosol | - | - | -
Nucleoside triphosphate pyrophosphorylase (datp) | DATP + H2O => DAMP + H+ + Diphosphate | cytosol | 3.6.1.19 | WP_008990350.1 | -
5'-nucleotidase (dAMP) | DAMP + H2O => Deoxyadenosine + Phosphate | cytosol | 3.1.3.89 | WP_008990837.1 or WP_008991446.1 | -
Ribonucleoside-diphosphate reductase (GDP) | GDP + Reduced thioredoxin => DGDP + H2O + Oxidized thioredoxin | cytosol | 1.17.4.1 | WP_008991296.1 or WP_008992493.1 | -
Deoxyguanylate kinase (dGMP:ATP) | ATP + DGMP <=> ADP + DGDP | cytosol | 2.7.4.8 | WP_040459683.1 | -
Nucleoside-diphosphate kinase (ATP:dGDP) | ATP + DGDP <=> ADP + DGTP | cytosol | 2.7.4.6 | WP_008991097.1 | -
Nucleoside triphosphate pyrophosphorylase (dgtp) | DGTP + H2O => DGMP + H+ + Diphosphate | cytosol | 3.6.1.19 | WP_008990350.1 | -
5'-nucleotidase (dGMP) | DGMP + H2O => Deoxyguanosine + Phosphate | cytosol | 3.1.3.89 | WP_008990837.1 or WP_008991446.1 | -
Nucleoside triphosphate tripolyhydrolase | DGTP + H2O => Deoxyguanosine + Inorganic triphosphate | cytosol | 3.1.5.1 | WP_008989974.1 | -
Ribonucleoside-diphosphate reductase (UDP) | Reduced thioredoxin + UDP => DUDP + H2O + Oxidized thioredoxin | cytosol | 1.17.4.1 | WP_008991296.1 or WP_008992493.1 | -
Ribonucleoside triphosphate reductase  ATP | ATP + Reduced thioredoxin => DATP + H2O + Oxidized thioredoxin | cytosol | 1.17.4.2 | WP_008991881.1 or WP_008992161.1 | -
Ribonucleoside triphosphate reductase  GTP | GTP + Reduced thioredoxin => DGTP + H2O + Oxidized thioredoxin | cytosol | 1.17.4.2 | WP_008991881.1 or WP_008992161.1 | -